Organism: Zoysia japonica ssp. nagirizaki
Source: MapMan bin assignment (PLAZA 5.0)

Genes assigned to this bin (4):
Zjn_sc00008.1.g08360.1.sm.mk, Zjn_sc00039.1.g00150.1.sm.mk, Zjn_sc00159.1.g00030.1.am.mkhc, Zjn_sc00171.1.g00270.1.am.mkhc

MapMan bin: Protein biosynthesis > ribosome biogenesis > large ribosomal subunit (LSU) > LSU processome > pre-60S ribosomal subunit nuclear assembly > assembly factor (RID3)
Identifier: 17.1.2.2.1.13
Parent bin: Protein biosynthesis > ribosome biogenesis > large ribosomal subunit (LSU) > LSU processome > pre-60S ribosomal subunit nuclear assembly
